One subsystem of EMBL GEMs Microterricola viridarii ERGS5 02, a genome-scale metabolic model of Microterricola viridarii ERGS5 02: 8 reactions and 6 genes.
The model file names no subsystems; reactions are grouped by the subsystem or pathway that their identifiers have in BiGG, VMH, KEGG or MetaCyc, so a group may be only a fragment of its pathway.

1. 4 hydroxybenzoate NADPHoxygen oxidoreductase  3 hydroxylating, EC 1.14.13.33
   4-Hydroxybenzoate + H+ + NADPH + O2 → H2O + NADP+ + 3,4-Dihydroxybenzoate  (cytosol)
   Genes: WP_067229454.1

2. Protocatechuate 3 4 dioxygenase, EC 1.13.11.3
   O2 + 3,4-Dihydroxybenzoate → 2 H+ + Cis,cis-Butadiene-1,2,4-tricarboxylate  (cytosol)

3. MUCCY kt, EC 5.5.1.2
   H+ + Cis,cis-Butadiene-1,2,4-tricarboxylate → 4-Carboxymuconolactone  (cytosol)
   Genes: WP_082717132.1

4. 4CMLCL kt, EC 4.1.1.44
   H+ + 4-Carboxymuconolactone → CO2 + 5-Oxo-4,5-dihydrofuran-2-acetate  (cytosol)
   Genes: WP_082716743.1

5. 3-oxoadipate enol-lactone hydrolase, EC 3.1.1.24
   H2O + 5-Oxo-4,5-dihydrofuran-2-acetate → H+ + 3-Oxoadipate  (cytosol)
   Genes: WP_067226758.1

6. 3-oxoadipate CoA-transferase, EC 2.8.3.6
   Succinyl-CoA + 3-Oxoadipate → 3-Oxoadipyl-CoA + Succinate  (cytosol)
   Genes: WP_067232935.1 and WP_067232937.1

7. Benzoate 1,2-dioxygenase, EC 1.14.12.10
   H+ + NADH + O2 + Benzoate → NAD+ + Cis-1,2-Dihydroxycyclohexa-3,5-diene-1-carboxylate  (cytosol)

8. 1,2-dihydrodihydroxybenzoate dehydrogenase, EC 1.3.1.25
   NAD+ + Cis-1,2-Dihydroxycyclohexa-3,5-diene-1-carboxylate → CO2 + NADH + Catechol  (cytosol)

Subsystem: Aromatic Compounds Degradation, B Ketoadipate pathway